# Cellular respiration > oxidative phosphorylation > NADH dehydrogenase complex > module P (proton translocation) > component ND4L/NQO11

Organism: Aquilegia oxysepala
Source: MapMan bin assignment (PLAZA 5.0)

Genes assigned to this bin (3):
- Aqoxy12s023
- Aqoxy1G02968
- Aqoxy23s009

Identifier: 2.4.1.3.5
Parent bin: Cellular respiration > oxidative phosphorylation > NADH dehydrogenase complex > module P (proton translocation)
